MapMan bin: Redox homeostasis > glutathione-based redox regulation > glutathione biosynthesis
Species: Setaria viridis
Database: MapMan bin assignment (PLAZA 5.0)
Identifier: 10.3.1
Parent bin: Redox homeostasis > glutathione-based redox regulation
Child terms with annotated genes: Redox homeostasis > glutathione-based redox regulation > glutathione biosynthesis > gamma-glutamyl:cysteine ligase (2); Redox homeostasis > glutathione-based redox regulation > glutathione biosynthesis > glutathione synthetase (GS) (2)

Redox homeostasis > glutathione-based redox regulation > glutathione biosynthesis > gamma-glutamyl:cysteine ligase (2):
- LOC117855700 (glutamate--cysteine ligase A, chloroplastic)
- LOC117850004 (glutamate--cysteine ligase A, chloroplastic)

Redox homeostasis > glutathione-based redox regulation > glutathione biosynthesis > glutathione synthetase (GS) (2):
LOC117833963, LOC117848103
